NAD biosynthesis in Limnochorda pilosa HC45

Genome GCF_001544015.1 (Other_Bacillota); 4 of 9 orthologous groups present.

- PncB, Nicotinate phosphoribosyltransferase (COG1488; EC 6.3.4.21): LIP_RS06930 (WP_068136076.1, 344 aa)
- NadD, Nicotinate mononucleotide adenylyltransferase (COG1057; EC 2.7.7.18): LIP_RS13000 (WP_082726309.1, 227 aa)
- NadE, NAD+ synthase (COG0171; EC 6.3.1.5): LIP_RS16710 (WP_068140951.1, 247 aa)
- PncC, Nicotinamide mononucleotide deamidase (COG1546; EC 3.5.1.42): LIP_RS08420 (WP_068136811.1, 426 aa)
Not found in this genome: NadB (COG0029), NadA (COG0379), NadC (COG0157), NadR (COG1056), NadR3 (COG3172)
